# ABC transporters - Gemmatimonas groenlandica
KEGG pathway ggr02010
Organism: Gemmatimonas groenlandica (Prokaryotes > Bacteria > Gemmatimonadota > Gemmatimonas)
The steps and any description are KEGG's general ones. This genome's genes are matched to them by orthology.
Only part of this genome's gene assignments is listed here.
Class: Environmental Information Processing > Membrane transport

Interactions and regulation (reference wiring, genes placed by orthology)
- Key: -> activation, -| inhibition, => induced expression, =| repressed expression, --- binding, -+- dissociation, ..> indirect effect, -/- lost interaction, ... state change.
- Orthophosphate is linked to the complex of pstB + pstA + pstC + pstS (relation type not given)
- S-Methyl-L-cysteine is linked to HKW67_16890 [yxeM] (relation type not given)
- Lipopolysaccharide is linked to lptB (relation type not given)
- Heme is linked to ccsA (relation type not given)
- Adenosine/Inosine/Uridine is linked to the complex of HKW67_15595 [nupC] + HKW67_12995 [nupB]/HKW67_15590 [nupB] (relation type not given)
- D-Fructose is linked to HKW67_02925 [frcC] (relation type not given)

Genes
- pstB (HKW67_02545): phosphate ABC transporter ATP-binding protein [K02036; EC 7.3.2.1]
- pstC (HKW67_02560): phosphate transport system permease protein [K02037]
- pstA (HKW67_02555): phosphate transport system permease protein [K02038]
- pstS (HKW67_02565): phosphate transport system substrate-binding protein [K02040]
- ccsA (HKW67_01195): heme exporter protein C [K02195]
- lptB (HKW67_05950): lipopolysaccharide export system ATP-binding protein [K06861; EC 7.5.2.5]
- ftsE (HKW67_03285): cell division transport system ATP-binding protein [K09812]
- HKW67_02925: ABC transporter permease [K10553]
- HKW67_11765: ABC transporter ATP-binding protein [K11085; EC 7.5.2.6]
- HKW67_16890: ABC transporter permease subunit [K16961]
- HKW67_10210: ABC transporter ATP-binding protein [K18889]
- HKW67_12995: ABC transporter permease [K23535]
- HKW67_15590: ABC transporter permease [K23535]
- HKW67_15595: ABC transporter permease [K23536]
